One subsystem of EMBL GEMs Methyloceanibacter methanicus R 67174, a genome-scale metabolic model of Methyloceanibacter methanicus R 67174: 59 reactions and 38 genes.
The model file names no subsystems; reactions are grouped by the subsystem or pathway that their identifiers have in BiGG, VMH, KEGG or MetaCyc, so a group may be only a fragment of its pathway.

reaction | equation | compartment | EC | gene rule | PMID
S-Propane-1,2-diol facilitated transport | (S)-Propane-1,2-diol [extracellular space] ⇌ (S)-Propane-1,2-diol [cytosol] | several | - | WP_069437960.1 | -
Lacaldehyde reductase (S-propane-1,2-diol forming) | H+ + L-Lactaldehyde + NADH ⇌ (S)-Propane-1,2-diol + NAD+ | cytosol | 1.1.1.77 | - | -
Arabinose-5-phosphate isomerase | D-Ribulose 5-phosphate ⇌ D-Arabinose 5-phosphate | cytosol | 5.3.1.13 | WP_069437161.1 | -
N-acetylmuramate 6-phosphate hydrolase | N-acetylmuramate 6-phosphate + H2O → N-Acetyl-D-glucosamine 6-phosphate + D-Lactate | cytosol | 4.2.1.126 | - | -
Aldehyde dehydrogenase (propanal, NADP) | H2O + NADP+ + Propanal → 2 H+ + NADPH + Propionate (n-C3:0) | cytosol | - | WP_083240479.1 | -
Acetate-CoA ligase (ADP-forming) | ATP + CoA + Propionate (n-C3:0) → ADP + Phosphate + Propanoyl-CoA | cytosol | 6.2.1.13 | WP_069435977.1 | -
Pyruvate synthase | 2-Oxobutanoate + CoA + Ferredoxin (oxidized form 4:2) ⇌ CO2 + H+ + Propanoyl-CoA + Ferredoxin (reduced form 4:2) | cytosol | - | - | -
3-methyl-2-oxopentanoate dehydrogenase (ferredoxin) | (S)-3-Methyl-2-oxopentanoate + CoA + Ferredoxin (oxidized form 4:2) ⇌ CO2 + H+ + 2-Methylbutanoyl-CoA + Ferredoxin (reduced form 4:2) | cytosol | - | - | -
Phosphate acetyltransferase | Phosphate + Propanoyl-CoA → CoA + Propanoyl phosphate | cytosol | 2.3.1.8 | - | -
Propionate kinase | ADP + Propanoyl phosphate ⇌ ATP + Propionate (n-C3:0) | cytosol | 2.7.2.15 | WP_069435964.1 or WP_069436264.1 or WP_083240237.1 | -
L-fucose isomerase | D Arabinose ⇌ D-Ribulose | cytosol | 5.3.1.3 | WP_069435915.1 | -
3,5-cyclic-nucleotide phosphodiesterase | H2O + Cyclic diguanosine monophosphate → H+ + 5-Phosphoguanylyl(3->5)guanosine | cytosol | - | WP_069436033.1 or WP_069436205.1 or WP_069436391.1 or WP_069436706.1 or WP_069437181.1 | -
Deoxyribokinase | ATP + Deoxyribose → 2-Deoxy-D-ribose 5-phosphate + ADP + H+ | cytosol | 2.7.1.15 | WP_069436604.1 | -
Deoxyribose-phosphate aldolase | 2-Deoxy-D-ribose 5-phosphate → Acetaldehyde + Glyceraldehyde 3-phosphate | cytosol | 4.1.2.4 | - | -
Aldehyde dehydrogenase (acetaldehyde, NAD) | Acetaldehyde + H2O + NAD+ → Acetate + 2 H+ + NADH | cytosol | 1.2.1.5 | WP_083240479.1 | -
Aldehyde dehydrogenase (acetaldehyde, NADP) | Acetaldehyde + H2O + NADP+ → Acetate + 2 H+ + NADPH | cytosol | 1.2.1.5 | WP_083240479.1 | -
Aldose-1-epimerase | Beta D-Galactose → D-Galactose | periplasm | 5.1.3.3 | WP_069436773.1 | -
Glucarate dehydratase | D-Glucarate → 5-Dehydro-4-deoxy-D-glucarate + H2O | cytosol | 4.2.1.40 | - | -
5-dehydro-4-deoxyglucarate aldolase | 5-Dehydro-4-deoxy-D-glucarate → 2-Hydroxy-3-oxopropanoate + Pyruvate | cytosol | 4.1.2.20 | WP_069437564.1 | -
Tartronate semialdehyde reductase | 2-Hydroxy-3-oxopropanoate + H+ + NADH ⇌ (R)-Glycerate + NAD+ | cytosol | 1.1.1.60 | - | -
Glycerol kinase | ATP + Glycerol → ADP + Glycerol 3-phosphate + H+ | cytosol | 2.7.1.30 | WP_069438020.1 | -
Glycerol-3-phosphate dehydrogenase (NADP) | Glycerol 3-phosphate + NADP+ ⇌ Dihydroxyacetone phosphate + H+ + NADPH | cytosol | 1.1.1.94 | WP_069435973.1 | -
Hydroxypyruvate reductase (NADH) | H+ + Hydroxypyruvate + NADH → (R)-Glycerate + NAD+ | cytosol | 1.1.1.81 | WP_069436725.1 or WP_069437408.1 or WP_069438305.1 | -
Lactaldehyde dehydrogenase | H2O + L-Lactaldehyde + NAD+ → 2 H+ + L-Lactate + NADH | cytosol | 1.2.1.22 | WP_083240479.1 | -
Mannose-6-phosphate isomerase | D-Mannose 6-phosphate ⇌ D-Fructose 6-phosphate | cytosol | 5.3.1.8 | WP_069436678.1 | -
Methylmalonyl-CoA mutase | Succinyl-CoA → (S)-Methylmalonyl-CoA | cytosol | - | WP_069437371.1 | -
Methylmalonyl-CoA decarboxylase | H+ + (S)-Methylmalonyl-CoA → CO2 + Propanoyl-CoA | cytosol | 4.1.1.9 | - | -
Methylmalonyl-CoA epimerase | (R)-Methylmalonyl-CoA ⇌ (S)-Methylmalonyl-CoA | cytosol | 5.1.99.1 | WP_069436155.1 | -
Methylmalonyl-CoA mutase | Succinyl-CoA → (R)-Methylmalonyl-CoA | cytosol | 5.4.99.2 | WP_069437371.1 | -
Ring 1,2-phenylacetyl-CoA epoxidase (NADPH) | H+ + NADPH + O2 + Phenylacetyl-CoA → H2O + NADP+ + Ring 1,2-epoxyphenylacetyl-CoA | cytosol | - | - | -
Ring 1,2-epoxyphenylacetyl-CoA isomerase (oxepin-CoA forming) | Ring 1,2-epoxyphenylacetyl-CoA ⇌ 2-oxepin-2(3H)-ylideneacetyl-CoA | cytosol | - | WP_069436123.1 | -
Oxepin-CoA hydrolase/ 3-oxo-5,6-dehydrosuberyl-CoA semialdehyde dehydrogenase (NADP+) | 2-oxepin-2(3H)-ylideneacetyl-CoA + 2 H2O + NADP+ → 3-oxo-5,6-dehydrosuberyl-CoA + 2 H+ + NADPH | cytosol | - | WP_069436389.1 | -
3-oxo-5,6-dehydrosuberyl-CoA thiolase | 3-oxo-5,6-dehydrosuberyl-CoA + CoA → 2,3-dehydroadipyl-CoA + Acetyl-CoA | cytosol | 2.3.1.223 | - | -
2,3-dehydroadipyl-CoA hydratase | 2,3-dehydroadipyl-CoA + H2O ⇌ (3S)-3-Hydroxyadipyl-CoA | cytosol | 4.2.1.17 | WP_069436123.1 | -
3-hydroxyadipyl-CoA dehydrogenase (NAD+) | (3S)-3-Hydroxyadipyl-CoA + NAD+ ⇌ H+ + NADH + 3-Oxoadipyl-CoA | cytosol | 1.1.1.35 | - | -
Acetyl-CoA:acetoacetyl-CoA transferase | Acetoacetate + Acetyl-CoA → Acetoacetyl-CoA + Acetate | cytosol | 2.8.3.8 | WP_069438302.1 and WP_069438303.1 | -
Acetyl-CoA:butyrate-CoA transferase | Acetyl-CoA + Butyrate (n-C4:0) → Acetate + Butanoyl-CoA | cytosol | 2.8.3.8 | WP_069438302.1 and WP_069438303.1 | -
Acetyl-CoA:hexanoate-CoA transferase | Acetyl-CoA + Hexanoate (n-C6:0) → Acetate + Hexanoyl-CoA (n-C6:0CoA) | cytosol | 2.8.3.8 | WP_069438302.1 and WP_069438303.1 | -
Phosphoglucomutase | D-Glucose 1-phosphate ⇌ D-Glucose 6-phosphate | cytosol | 5.4.2.5 | WP_069437911.1 | -
Alpha,alpha-trehalose-phosphate synthase (UDP-forming) | D-Glucose 6-phosphate + UDPglucose → H+ + Alpha,alpha'-Trehalose 6-phosphate + UDP | cytosol | 2.4.1.15 | WP_069435792.1 | -
Trehalose-phosphatase | H2O + Alpha,alpha'-Trehalose 6-phosphate → Phosphate + Trehalose | cytosol | 3.1.3.12 | WP_069435792.1 or WP_069435964.1 or WP_083240237.1 | -
Maltose trehalose isomerase | Trehalose ⇌ Maltose | cytosol | 5.4.99.16 | WP_069435793.1 | -
Amylomaltase (maltotriose) | Maltose + Maltotriose → D-Glucose + Maltotetraose | cytosol | 2.4.1.25 | WP_083240239.1 | -
Xylose isomerase | D-Glucose ⇌ D-Fructose | cytosol | 5.3.1.5 | - | -
Amylomaltase (maltotetraose) | Maltose + Maltotetraose → D-Glucose + Maltopentaose | cytosol | 2.4.1.25 | WP_083240239.1 | -
Amylomaltase (maltopentaose) | Maltose + Maltopentaose → D-Glucose + Maltohexaose | cytosol | 2.4.1.25 | WP_083240239.1 | -
Amylomaltase (maltohexaose) | Maltose + Maltohexaose → D-Glucose + Maltoheptaose | cytosol | 2.4.1.25 | WP_083240239.1 | -
Maltooligosyltrehalose synthase (maltoheptaose) | Maltoheptaose → Maltopentaosyltrehalose | cytosol | - | - | -
Maltooligosyltrehalose trehalohydrolase (maltopentaosyltrehalose) | H2O + Maltopentaosyltrehalose → Maltopentaose + Trehalose | cytosol | - | WP_083240238.1 | -
Maltooligosyltrehalose synthase (maltopentaose) | Maltopentaose → Maltotriosyltrehalose | cytosol | - | - | -
Maltooligosyltrehalose trehalohydrolase (maltotriosyltrehalose) | H2O + Maltotriosyltrehalose → Maltotriose + Trehalose | cytosol | - | WP_083240238.1 | -
Alpha,alpha-trehalase | H2O + Trehalose → 2 D-Glucose | cytosol | 3.2.1.28 | WP_083240762.1 | -
Maltooligosyltrehalose synthase (maltohexaose) | Maltohexaose → Maltotetraosyltrehalose | cytosol | - | - | -
Maltooligosyltrehalose trehalohydrolase (maltotetraosyltrehalose) | H2O + Maltotetraosyltrehalose → Maltotetraose + Trehalose | cytosol | - | WP_083240238.1 | -
Maltooligosyltrehalose synthase (maltotetraose) | Maltotetraose → Maltosyltrehalose | cytosol | - | - | -
Maltooligosyltrehalose trehalohydrolase (maltosyltrehalose) | H2O + Maltosyltrehalose → Maltose + Trehalose | cytosol | - | WP_083240238.1 | -
Phosphopentomutase | Alpha-D-Ribose 1-phosphate ⇌ Alpha-D-Ribose 5-phosphate | cytosol | 5.4.2, 5.4.2.2, 5.4.2.7 | WP_069437911.1 | -
Ribokinase | ATP + D-Ribose → ADP + H+ + Alpha-D-Ribose 5-phosphate | cytosol | 2.7.1.15 | WP_069436604.1 or WP_069437324.1 | -
UDPglucose 4-epimerase | UDPglucose ⇌ UDPgalactose | cytosol | 5.1.3.2 | WP_069436957.1 or WP_069437156.1 or WP_083240298.1 | -

Subsystem: Alternate Carbon Metabolism